Pyrimidine metabolism in Bacillus ndiopicus
Subsystem of EMBL GEMs Bacillus ndiopicus, a genome-scale metabolic model of Bacillus ndiopicus. It holds 5 reactions and 4 genes.
The model file names no subsystems; reactions are grouped by the subsystem or pathway that their identifiers have in BiGG, VMH, KEGG or MetaCyc, so a group may be only a fragment of its pathway.

1. DCMP deaminase (DCMPDA), EC 3.5.4.12
   DCMP + H+ + H2O <-> DUMP + Ammonium  (cytosol)
   Genes: WP_042478153.1

2. Nucleoside-triphosphatase (UTP) (NTP7), EC 3.6.1.5
   H2O + UTP -> H+ + Phosphate + UDP  (cytosol)
   Genes: WP_042476490.1

3. Pyrimidine-nucleoside phosphorylase (cytosine) (PYNP1), EC 2.4.2.2
   Cytosine + Alpha-D-Ribose 1-phosphate -> Cytidine + Phosphate  (cytosol)
   Genes: WP_042472218.1

4. ITP:cytidine 5'-phosphotransferase (ITCY), EC 2.7.1.48
   Cytidine + ITP -> CMP + H+ + IDP  (cytosol)
   Genes: WP_042478123.1

5. Uridine kinase (ITP:Uridine) (URIK3), EC 2.7.1.48
   ITP + Uridine -> H+ + IDP + UMP  (cytosol)
   Genes: WP_042478123.1

Genes: WP_042478153.1, WP_042478123.1, WP_042476490.1, WP_042472218.1